Vitamin B6 metabolism in Candidatus Soleaferrea massiliensis AP7
Subsystem of AGORA2 Candidatus Soleaferrea massiliensis AP7, a genome-scale metabolic model of Candidatus Soleaferrea massiliensis AP7, version 2.01. It holds 6 reactions and 4 genes.

1. Erythrose 4-phosphate dehydrogenase, EC 1.2.1.72
   D-Erythrose 4-phosphate + Water + Nicotinamide adenine dinucleotide ⇌ 4-Phospho-D-erythronate + 2 proton + Nicotinamide adenine dinucleotide - reduced  (cytosol)
   Genes: BN348_RS02325

2. O-Phospho-4-hydroxy-L-threonine:2-oxoglutarate aminotransferase, EC 2.6.1.52
   L-glutamate + 2-Oxo-3-hydroxy-4-phosphobutanoate ⇌ 2-Oxoglutarate + O-Phospho-4-hydroxy-L-threonine  (cytosol)
   Genes: BN348_RS02185

3. 4-Hydroxy-L-threonine synthase, EC 4.2.3.1
   Water + O-Phospho-4-hydroxy-L-threonine → 4-Hydroxy-L-threonine + hydrogenphosphate  (cytosol)
   Genes: BN348_RS09595

4. Pyridoxamine Kinase, EC 2.7.1.35
   ATP + Pyridoxamine → ADP + proton + Pyridoxamine 5-phosphate  (cytosol)
   Genes: BN348_RS01575

5. Pyridoxal Kinase, EC 2.7.1.35
   ATP + Pyridoxal → ADP + proton + Pyridoxal 5-phosphate  (cytosol)
   Genes: BN348_RS01575

6. Pyridoxine Kinase, EC 2.7.1.35
   ATP + Pyridoxine → ADP + proton + Pyridoxine 5-phosphate  (cytosol)
   Genes: BN348_RS01575

Genes: BN348_RS09595, BN348_RS02325, BN348_RS02185, BN348_RS01575